# Protein biosynthesis > mRNA quality control > Exon Junction complex (EJC)

Organism: Amborella trichopoda
Source: MapMan bin assignment (PLAZA 5.0)

Protein biosynthesis > mRNA quality control > Exon Junction complex (EJC) > core components (4):
- ATR0090G010
- ATR0037G010
- ATR0618G435
- ATR0021G055

Protein biosynthesis > mRNA quality control > Exon Junction complex (EJC) > peripheral components (10):
- ATR0118G020
- ATR0121G012
- ATR0307G099
- ATR0559G187
- ATR0564G189
- ATR0584G055
- ATR0584G106
- ATR0684G092
- ATR0829G029
- ATR1136G058

Identifier: 17.3.1
Parent bin: Protein biosynthesis > mRNA quality control
Child terms with annotated genes: Protein biosynthesis > mRNA quality control > Exon Junction complex (EJC) > core components (4); Protein biosynthesis > mRNA quality control > Exon Junction complex (EJC) > peripheral components (10)
